Riboflavin biosynthesis in Streptomyces xiamenensis

Class: Cofactor biosynthesis. Proteins placed by automatic annotation (unreviewed entries).

Sub-pathway: 2-hydroxy-3-oxobutyl phosphate from D-ribulose 5-phosphate
Step 1 of 1: 3,4-dihydroxy-2-butanone-4-phosphate synthase (EC 4.1.99.12); GTP cyclohydrolase II (EC 3.5.4.25). Genes: ribBA (SXIM_03150, A0A0F7FPA1)
  D-ribulose 5-phosphate = (2S)-2-hydroxy-3-oxobutyl phosphate + formate + H(+) [RHEA:18457]
  GTP + 4 H2O = 2,5-diamino-6-hydroxy-4-(5-phosphoribosylamino)-pyrimidine + formate + 2 phosphate + 3 H(+) [RHEA:23704]

Sub-pathway: 5-amino-6-(D-ribitylamino)uracil from GTP
Step 2 of 4: diaminohydroxyphosphoribosylaminopyrimidine deaminase (EC 3.5.4.26); 5-amino-6-(5-phosphoribosylamino)uracil reductase (EC 1.1.1.193). Genes: SXIM_03190 (A0A0F7FQG4)
  2,5-diamino-6-hydroxy-4-(5-phosphoribosylamino)-pyrimidine + H2O + H(+) = 5-amino-6-(5-phospho-D-ribosylamino)uracil + NH4(+) [RHEA:21868]
  5-amino-6-(5-phospho-D-ribitylamino)uracil + NADP(+) = 5-amino-6-(5-phospho-D-ribosylamino)uracil + NADPH + H(+) [RHEA:17845]

Sub-pathway: riboflavin from 2-hydroxy-3-oxobutyl phosphate and 5-amino-6-(D-ribitylamino)uracil
Step 1 of 2: 6,7-dimethyl-8-ribityllumazine synthase (EC 2.5.1.78). Genes: ribH (SXIM_03140, A0A0F7FPI0)
  (2S)-2-hydroxy-3-oxobutyl phosphate + 5-amino-6-(D-ribitylamino)uracil = 6,7-dimethyl-8-(1-D-ribityl)lumazine + phosphate + 2 H2O + H(+) [RHEA:26152]
